Organism: Colletotrichum sojae. Proteins placed by automatic annotation (unreviewed entries).

Sub-pathway: CDP-diacylglycerol from sn-glycerol 3-phosphate
Step 3 of 3: phosphatidate cytidylyltransferase (EC 2.7.7.41). Genes: CSOJ01_07989 (A0A8H6MSS8)
  a 1,2-diacyl-sn-glycero-3-phosphate + CTP + H(+) = a CDP-1,2-diacyl-sn-glycerol + diphosphate [RHEA:16229]

Not placed at a step:
Other members. Genes: CSOJ01_15124 (A0A8H6IPA2)

Pathway: CDP-diacylglycerol biosynthesis (phospholipid metabolism) in Colletotrichum sojae.
